UDP-N-acetyl-alpha-D-glucosamine biosynthesis in Exophiala oligosperma

Class: Nucleotide-sugar biosynthesis. Proteins placed by automatic annotation (unreviewed entries).

Sub-pathway: N-acetyl-alpha-D-glucosamine 1-phosphate from alpha-D-glucosamine 6-phosphate (route I)
Step 1 of 2: glucosamine-phosphate N-acetyltransferase (EC 2.3.1.4). Genes: PV06_02252 (A0A0D2C9U6), PV06_00036 (A0A0D2DW54)
  D-glucosamine 6-phosphate + acetyl-CoA = N-acetyl-D-glucosamine 6-phosphate + CoA + H(+) [RHEA:10292]
Step 2 of 2: phosphoacetylglucosamine mutase (EC 5.4.2.3). Genes: PV06_10256 (A0A0D2DP51)
  N-acetyl-alpha-D-glucosamine 1-phosphate = N-acetyl-D-glucosamine 6-phosphate [RHEA:23804]

Sub-pathway: alpha-D-glucosamine 6-phosphate from D-fructose 6-phosphate
Step 1 of 1: glutamine--fructose-6-phosphate transaminase (isomerizing) (EC 2.6.1.16). Genes: PV06_06268 (A0A0D2DIA9)
  D-fructose 6-phosphate + L-glutamine = D-glucosamine 6-phosphate + L-glutamate [RHEA:13237]

Not placed at a step:
Other members. Genes: PV06_07731 (A0A0D2DDR6)
